Hexose metabolism in Kribbella amoyensis

Class: Carbohydrate metabolism. Proteins placed by automatic annotation (unreviewed entries).

Member: aldose 1-epimerase (EC 5.1.3.3). Genes: FB561_0800 (A0A561BLK5)
  alpha-D-glucose = beta-D-glucose [RHEA:10264]
